Pathway: alpha-Linolenic acid metabolism - Mycolicibacterium austroafricanum
KEGG pathway maus00592
Organism: Mycolicibacterium austroafricanum (Prokaryotes > Bacteria > Actinomycetota > Mycolicibacterium)
Genes are placed on KEGG's reference pathway by orthology. The organism may not use every step.
Only part of this genome's gene assignments is listed here.
Class: Metabolism > Lipid metabolism

[Reactions]
  OPC8-CoA => trans-2-Enoyl-OPC8-CoA. OPC8-CoA + FAD <=> trans-2-Enoyl-OPC8-CoA + FADH2 (R07888, EC 1.3.3.6). Catalysed by acyl-CoA oxidase: JN090_19325.
  3-Oxo-OPC8-CoA => OPC6-CoA. OPC6-CoA + Acetyl-CoA <=> CoA + 3-Oxo-OPC8-CoA (R07891, EC 2.3.1.16). Catalysed by acetyl-CoA acyltransferase: JN090_20515, JN090_26375.
  OPC6-CoA => trans-2-Enoyl-OPC6-CoA. OPC6-CoA + FAD <=> trans-2-Enoyl-OPC6-CoA + FADH2 (R07892, EC 1.3.3.6). Catalysed by acyl-CoA oxidase: JN090_19325.
  3-Oxo-OPC6-CoA => OPC4-CoA. OPC4-CoA + Acetyl-CoA <=> CoA + 3-Oxo-OPC6-CoA (R07895, EC 2.3.1.16). Catalysed by acetyl-CoA acyltransferase: JN090_20515, JN090_26375.
  OPC4-CoA => trans-2-Enoyl-OPC4-CoA. OPC4-CoA + FAD <=> trans-2-Enoyl-OPC4-CoA + FADH2 (R07896, EC 1.3.3.6). Catalysed by acyl-CoA oxidase: JN090_19325.
  3-Oxo-OPC4-CoA => (+)-7-Isojasmonic acid CoA. (+)-7-Isojasmonic acid CoA + Acetyl-CoA <=> CoA + 3-Oxo-OPC4-CoA (R07899, EC 2.3.1.16). Catalysed by acetyl-CoA acyltransferase: JN090_20515, JN090_26375.
